EMBL GEMs Hydrogenovibrio crunogenus XCL 2: Alanine and Aspartate Metabolism
Organism: Hydrogenovibrio crunogenus XCL 2
8 reactions and 9 genes.
The model file names no subsystems; reactions are grouped by the subsystem or pathway that their identifiers have in BiGG, VMH, KEGG or MetaCyc, so a group may be only a fragment of its pathway.

- L-Alanine ⇌ D-Alanine in the cytosol. Alanine racemase (EC 5.1.1.1), encoded by WP_011370782.1.
- D-Alanine + FAD + H2O → FADH2 + Ammonium + Pyruvate in the cytosol. D-Amino acid dehydrogenase (EC 1.4.99.1), encoded by WP_011369552.1.
- 2-Oxoglutarate + L-Alanine ⇌ L-Glutamate + Pyruvate in the cytosol. L-alanine transaminase (EC 2.6.1.2), encoded by WP_011370675.1 or WP_011371320.1.
- 2-Oxoglutarate + L-Aspartate ⇌ L-Glutamate + Oxaloacetate in the cytosol. Aspartate transaminase (EC 2.6.1.1), encoded by WP_011371176.1 or WP_011371320.1.
- L-Asparagine + H2O → L-Aspartate + Ammonium in the periplasm. L-asparaginase (EC 3.5.1.38), encoded by WP_011370658.1.
- L-Asparagine + H2O → L-Aspartate + Ammonium in the cytosol. L-asparaginase (EC 3.5.1.38), encoded by WP_011370658.1.
- L-Aspartate + ATP + L-Glutamine + H2O → AMP + L-Asparagine + L-Glutamate + H+ + Diphosphate in the cytosol. Asparagine synthase (glutamine-hydrolysing) (EC 6.3.5.4), encoded by WP_011370016.1 or WP_011370769.1.
- L-Aspartate + H2O + O2 → Hydrogen peroxide + Ammonium + Oxaloacetate in the cytosol. L-aspartate oxidase (EC 1.4.3.2), encoded by WP_011370152.1.

Genes: WP_011370782.1, WP_011370675.1, WP_011371320.1, WP_011370658.1, WP_011370016.1, WP_011370769.1, WP_011370152.1, WP_011371176.1, WP_011369552.1